One subsystem of EMBL GEMs Microvirga flocculans ATCC BAA 817, a genome-scale metabolic model of Microvirga flocculans ATCC BAA 817: 96 reactions and 57 genes.
The model file names no subsystems; reactions are grouped by the subsystem or pathway that their identifiers have in BiGG, VMH, KEGG or MetaCyc, so a group may be only a fragment of its pathway.

reaction | equation | compartment | EC | gene rule | PMID
2',3'-cyclic-nucleotide phosphodiesterase (UMP) (periplasm) | 2',3'-Cyclic UMP + H2O => 3'-UMP + H+ | periplasm | 3.1.4.16 | WP_027316226.1 | -
3'-nucleotidase (UMP) (periplasm) | 3'-UMP + H2O => Phosphate + Uridine | periplasm | 3.1.3.6 | WP_027316226.1 | -
2',3'-cyclic-nucleotide phosphodiesterase (CMP) (periplasm) | 2',3'-Cyclic CMP + H2O => 3'-cmp + H+ | periplasm | 3.1.4.16 | WP_027316226.1 | -
3'-nucleotidase (CMP) (periplasm) | 3'-cmp + H2O => Cytidine + Phosphate | periplasm | 3.1.3.6 | WP_027316226.1 | -
2',3'-cyclic-nucleotide phosphodiesterase (AMP) (periplasm) | 2',3'-Cyclic AMP + H2O => 3'-AMP + H+ | periplasm | 3.1.4.16 | WP_027316226.1 | -
3'-nucleotidase (AMP) (periplasm) | 3'-AMP + H2O => Adenosine + Phosphate | periplasm | 3.1.3.6 | WP_027316226.1 | -
2',3'-cyclic-nucleotide phosphodiesterase (GMP) (periplasm) | 2',3'-Cyclic GMP + H2O => 3'-GMP + H+ | periplasm | 3.1.4.16 | WP_027316226.1 | -
3'-nucleotidase (GMP) (periplasm) | 3'-GMP + H2O => Guanosine + Phosphate | periplasm | 3.1.3.6 | WP_027316226.1 | -
Adenylate kinase | AMP + ATP <=> 2 ADP | cytosol | 2.7.4.3 | WP_027317124.1 | -
Adentylate kinase (GTP) | AMP + GTP <=> ADP + GDP | cytosol | 2.7.4.4 | WP_027317124.1 | -
Adenylate cyclase | ATP => CAMP + Diphosphate | cytosol | 4.6.1.1 | WP_027316608.1 or WP_027316795.1 or WP_027317534.1 or WP_035459134.1 or WP_051434925.1 or (WP_027316795.1 and WP_051435326.1) | -
3',5'-cyclic-nucleotide phosphodiesterase | CAMP + H2O => AMP + H+ | cytosol | 3.1.4.53 | WP_084020597.1 or WP_084020882.1 | -
AMP nucleosidase | AMP + H2O => Adenine + Alpha-D-Ribose 5-phosphate | cytosol | 3.2.2.4 | WP_027315073.1 | -
Adenine deaminase | Adenine + H+ + H2O => Hypoxanthine + Ammonium | cytosol | 3.5.4.2 | WP_027317282.1 | -
Hypoxanthine dehydrogenase | H2O + Hypoxanthine + NAD+ => H+ + NADH + Xanthine | cytosol | 1.17.1.4 | WP_027315776.1 or (WP_027317333.1 and WP_035460161.1) | -
Purine-nucleoside phosphorylase (Xanthosine) | Phosphate + Xanthosine <=> Alpha-D-Ribose 1-phosphate + Xanthine | cytosol | 2.4.2.1 | WP_035459227.1 | -
Purine-nucleoside phosphorylase (Adenosine) | Adenosine + Phosphate <=> Adenine + Alpha-D-Ribose 1-phosphate | cytosol | 2.4.2.1 | WP_035459227.1 | -
Adenine phosphoribosyltransferase | Adenine + 5-Phospho-alpha-D-ribose 1-diphosphate => AMP + Diphosphate | cytosol | 2.4.2.8 | WP_027314903.1 | -
Purine-nucleoside phosphorylase (Deoxyadenosine) | Deoxyadenosine + Phosphate <=> 2-Deoxy-D-ribose 1-phosphate + Adenine | cytosol | 2.4.2.1 | WP_035459227.1 | -
Deoxyuridine phosphorylase | Deoxyuridine + Phosphate <=> 2-Deoxy-D-ribose 1-phosphate + Uracil | cytosol | 2.4.2.4 | WP_027315918.1 or WP_035459227.1 | -
Purine-nucleoside phosphorylase (Deoxyguanosine) | Deoxyguanosine + Phosphate <=> 2-Deoxy-D-ribose 1-phosphate + Guanine | cytosol | 2.4.2.4 | WP_035459227.1 | -
Purine-nucleoside phosphorylase (Deoxyinosine) | Deoxyinosine + Phosphate <=> 2-Deoxy-D-ribose 1-phosphate + Hypoxanthine | cytosol | 2.4.2.4 | WP_035459227.1 | -
Thymidine phosphorylase | Phosphate + Thymidine <=> 2-Deoxy-D-ribose 1-phosphate + Thymine | cytosol | 2.4.2.4 | WP_027315918.1 | -
Hypoxanthine phosphoribosyltransferase (Hypoxanthine) | Hypoxanthine + 5-Phospho-alpha-D-ribose 1-diphosphate => IMP + Diphosphate | cytosol | 2.4.2.8 | WP_027315590.1 or WP_027316223.1 | -
5'-nucleotidase (IMP) | H2O + IMP => Inosine + Phosphate | cytosol | 3.1.3.5 | WP_027316402.1 | -
Inosine hydrolase | H2O + Inosine => Hypoxanthine + D-Ribose | cytosol | 3.2.2.8 | WP_027316019.1 | -
Purine-nucleoside phosphorylase (Inosine) | Inosine + Phosphate <=> Hypoxanthine + Alpha-D-Ribose 1-phosphate | cytosol | 2.4.2.15 | WP_035459227.1 | -
Purine-nucleoside phosphorylase (Guanosine) | Guanosine + Phosphate <=> Guanine + Alpha-D-Ribose 1-phosphate | cytosol | 2.4.2.15 | WP_035459227.1 | -
Guanine deaminase | Guanine + H+ + H2O => Ammonium + Xanthine | cytosol | 3.5.4.3 | WP_027317335.1 | -
Xanthine dehydrogenase | H2O + NAD+ + Xanthine => H+ + NADH + Urate | cytosol | 1.17.1.4 | WP_027315776.1 or (WP_027317333.1 and WP_035460161.1) | -
Xanthine phosphoribosyltransferase | 5-Phospho-alpha-D-ribose 1-diphosphate + Xanthine => Diphosphate + Xanthosine 5'-phosphate | cytosol | 2.4.2.8 | WP_027315590.1 | -
5'-nucleotidase (XMP) | H2O + Xanthosine 5'-phosphate => Phosphate + Xanthosine | cytosol | 3.1.3.5 | WP_027316226.1 or WP_027316402.1 | -
Xanthosine hydrolase | H2O + Xanthosine => D-Ribose + Xanthine | cytosol | 3.2.2.1 | WP_027316019.1 | -
Guanine phosphoribosyltransferase | Guanine + 5-Phospho-alpha-D-ribose 1-diphosphate => GMP + Diphosphate | cytosol | 2.4.2.8 | WP_027315590.1 or WP_027316223.1 | -
Guanylate kinase (GMP:ATP) | ATP + GMP <=> ADP + GDP | cytosol | 2.7.4.8 | WP_027317462.1 | -
5'-nucleotidase (GMP) | GMP + H2O => Guanosine + Phosphate | cytosol | 3.1.3.5 | WP_027316226.1 or WP_027316402.1 | -
Uracil phosphoribosyltransferase | 5-Phospho-alpha-D-ribose 1-diphosphate + Uracil => Diphosphate + UMP | cytosol | 2.4.2.9 | WP_027315923.1 | -
5'-nucleotidase (UMP) | H2O + UMP => Phosphate + Uridine | cytosol | 3.1.3.5 | WP_027316226.1 or WP_027316402.1 | -
UMP kinase | ATP + UMP <=> ADP + UDP | cytosol | 2.7.4.4 | WP_027315858.1 or WP_027316557.1 | -
ATP amine hydrolysis (spontaneous) | ATP + H+ + H2O => ITP + Ammonium | cytosol | 3.5.4.18 | none (spontaneous) | -
Adentylate kinase (ITP) | AMP + ITP <=> ADP + IDP | cytosol | - | WP_027317124.1 | -
Nucleoside triphosphate pyrophosphorylase (itp) | H2O + ITP => H+ + IMP + Diphosphate | cytosol | 3.6.1.8 | WP_027315818.1 | -
Cytosine deaminase | Cytosine + H+ + H2O => Ammonium + Uracil | cytosol | 3.5.4.1 | WP_027315144.1 or WP_051435097.1 | -
Cytidylate kinase (CMP) | ATP + CMP <=> ADP + CDP | cytosol | 2.7.4.25 | WP_027315858.1 | -
Nucleoside-diphosphate kinase (ATP:CDP) | ATP + CDP <=> ADP + CTP | cytosol | 2.7.4.6 | WP_027316137.1 or WP_027317124.1 or WP_027317542.1 | -
Nucleoside triphosphate pyrophosphorylase (ctp) | CTP + H2O => CMP + H+ + Diphosphate | cytosol | 3.6.1.8 | WP_027316253.1 or WP_027316889.1 | -
Ribonucleoside-triphosphate reductase (CTP) (flavodoxin) | CTP + Flavodoxin (reduced) - obsolete => DCTP + H2O + Flavodoxin (oxidized) - obsolete | cytosol | - | - | -
Nucleoside-diphosphate kinase (ATP:dCDP) | ATP + DCDP <=> ADP + DCTP | cytosol | 2.7.4.6 | WP_027316137.1 or WP_027317124.1 or WP_027317542.1 | -
Nucleoside triphosphate pyrophosphorylase (dctp) | DCTP + H2O => DCMP + H+ + Diphosphate | cytosol | 3.6.1.65 | WP_027316253.1 or WP_027316889.1 | -
Cytidylate kinase (dCMP) | ATP + DCMP <=> ADP + DCDP | cytosol | 2.7.4.25 | WP_027315858.1 | -
5'-nucleotidase (dCMP) | DCMP + H2O => Deoxycytidine + Phosphate | cytosol | 3.1.3.89 | WP_027316226.1 | -
Deoxycytidine deaminase | Deoxycytidine + H+ + H2O => Deoxyuridine + Ammonium | cytosol | 3.5.4.5 | WP_027315915.1 | -
Deoxyuridine kinase (ATP:Deoxyuridine) | ATP + Deoxyuridine => ADP + DUMP + H+ | cytosol | 2.7.1.21 | WP_027316831.1 | -
5'-nucleotidase (dUMP) | DUMP + H2O => Deoxyuridine + Phosphate | cytosol | 3.1.3.89 | WP_027316226.1 | -
Thymidylate synthase | DUMP + 5,10-Methylenetetrahydrofolate => 7,8-Dihydrofolate + DTMP | cytosol | 2.1.1.45 | WP_027315117.1 or WP_035459832.1 | -
DTMP kinase | ATP + DTMP <=> ADP + DTDP | cytosol | 2.7.4.9 | WP_035459251.1 | -
Nucleoside-diphosphate kinase (ATP:dTDP) | ATP + DTDP <=> ADP + DTTP | cytosol | 2.7.4.6 | WP_027316137.1 or WP_027317124.1 or WP_027317542.1 | -
Nucleoside triphosphate pyrophosphorylase (dttp) | DTTP + H2O => DTMP + H+ + Diphosphate | cytosol | 3.6.1.19 | WP_027316889.1 | -
5'-nucleotidase (dTMP) | DTMP + H2O => Phosphate + Thymidine | cytosol | 3.1.3.89 | WP_027316226.1 | -
Thymidine kinase (ATP:thymidine) | ATP + Thymidine => ADP + DTMP + H+ | cytosol | 2.7.1.21 | WP_027316831.1 | -
Uridylate kinase (dUMP) | ATP + DUMP <=> ADP + DUDP | cytosol | 2.7.4.9 | WP_027315858.1 or WP_027316557.1 | -
Nucleoside-diphosphate kinase (ATP:dUDP) | ATP + DUDP <=> ADP + DUTP | cytosol | 2.7.4.6 | WP_027316137.1 or WP_027317124.1 or WP_027317542.1 | -
DUTP diphosphatase | DUTP + H2O => DUMP + H+ + Diphosphate | cytosol | 3.6.1.23 | WP_027314512.1 | -
Ribonucleoside-diphosphate reductase (CDP) | CDP + Reduced thioredoxin => DCDP + H2O + Oxidized thioredoxin | cytosol | 1.17.4.1 | WP_027314539.1 or WP_027315519.1 or WP_027317190.1 | -
Diguanylate cyclase | 2 GTP => 2 Diphosphate + Cyclic diguanosine monophosphate | cytosol | - | WP_027314544.1 or WP_027314850.1 or WP_027315585.1 or WP_027315671.1 or WP_027315759.1 or WP_027316270.1 or WP_035458788.1 or WP_051435394.1 or WP_084020597.1 or WP_084020958.1 | -
GTP amine hydrolysis (spontaneous) | GTP + H+ + H2O => Ammonium + XTP | cytosol | - | none (spontaneous) | -
Nucleoside triphosphate pyrophosphorylase (xtp) | H2O + XTP => H+ + Diphosphate + Xanthosine 5'-phosphate | cytosol | 3.6.1.66 | WP_027315818.1 | -
Guanylate cyclase | GTP => 3',5'-Cyclic GMP + Diphosphate | cytosol | 4.6.1.2 | WP_027316795.1 | -
3',5'-cyclic-nucleotide phosphodiesterase | 3',5'-Cyclic GMP + H2O => GMP + H+ | cytosol | 3.1.4.35 | WP_084020882.1 | -
Linear diguanylate phosphodiesterase | H2O + 5-Phosphoguanylyl(3->5)guanosine => 2 GMP + H+ | cytosol | - | - | -
Nucleoside-diphosphate kinase (ATP:GDP) | ATP + GDP <=> ADP + GTP | cytosol | 2.7.4.6 | WP_027316137.1 or WP_027317124.1 or WP_027317542.1 | -
Nucleoside-diphosphate kinase (ATP:UDP) | ATP + UDP <=> ADP + UTP | cytosol | 2.7.4.6 | WP_027316137.1 or WP_027317124.1 or WP_027317542.1 | -
Nucleoside triphosphate pyrophosphorylase (utp) | H2O + UTP => H+ + Diphosphate + UMP | cytosol | 3.6.1.8 | WP_027316889.1 | -
Nicotinate-nucleotide adenylyltransferase | ATP + H+ + Nicotinate D-ribonucleotide <=> Deamino-NAD+ + Diphosphate | cytosol | 2.7.7.18 | WP_084020651.1 | -
5'-nucleotidase (CMP) | CMP + H2O => Cytidine + Phosphate | cytosol | 3.1.3.91 | WP_027316226.1 or WP_027316402.1 | -
Cytidine deaminase | Cytidine + H+ + H2O => Ammonium + Uridine | cytosol | 3.5.4.5 | WP_027315915.1 | -
5'-nucleotidase (AMP) | AMP + H2O => Adenosine + Phosphate | cytosol | 3.1.3.5 | WP_027316226.1 or WP_027316402.1 | -
Adenosine kinase | Adenosine + ATP => ADP + AMP + H+ | cytosol | 2.7.1.74 | WP_027314352.1 or WP_027317124.1 | -
Nucleoside triphosphate pyrophosphorylase (gtp) | GTP + H2O => GMP + H+ + Diphosphate | cytosol | 3.6.1.8 | WP_027316253.1 or WP_027316889.1 | -
Nucleoside triphosphate pyrophosphorylase (atp) | ATP + H2O => AMP + H+ + Diphosphate | cytosol | 3.6.1.8 | WP_027316889.1 | -
Nucleoside triphosphate tripolyhydrolase | GTP + H2O => Guanosine + Inorganic triphosphate | cytosol | - | WP_027315558.1 | -
Ribonucleoside-diphosphate reductase (ADP) | ADP + Reduced thioredoxin => DADP + H2O + Oxidized thioredoxin | cytosol | 1.17.4.1 | WP_027314539.1 or WP_027315519.1 or WP_027317190.1 | -
Deoxyadenylate kinase | ATP + DAMP <=> ADP + DADP | cytosol | 2.7.4.3 | WP_027314895.1 or WP_027317124.1 | -
Nucleoside-diphosphate kinase (ATP:dADP) | ATP + DADP <=> ADP + DATP | cytosol | 2.7.4.6 | WP_027316137.1 or WP_027317124.1 or WP_027317542.1 | -
DATP amine hydrolysis (spontaneous) | DATP + H+ + H2O => DITP + Ammonium | cytosol | - | none (spontaneous) | -
Nucleoside triphosphate pyrophosphorylase (ditp) | DITP + H2O => DIMP + H+ + Diphosphate | cytosol | 3.6.1.66 | WP_027315818.1 | -
5'-nucleotidase (dIMP) | DIMP + H2O => Deoxyinosine + Phosphate | cytosol | - | - | -
Nucleoside triphosphate pyrophosphorylase (datp) | DATP + H2O => DAMP + H+ + Diphosphate | cytosol | 3.6.1.19 | WP_027316889.1 | -
5'-nucleotidase (dAMP) | DAMP + H2O => Deoxyadenosine + Phosphate | cytosol | 3.1.3.89 | WP_027316226.1 | -
Ribonucleoside-diphosphate reductase (GDP) | GDP + Reduced thioredoxin => DGDP + H2O + Oxidized thioredoxin | cytosol | 1.17.4.1 | WP_027314539.1 or WP_027315519.1 or WP_027317190.1 | -
Deoxyguanylate kinase (dGMP:ATP) | ATP + DGMP <=> ADP + DGDP | cytosol | 2.7.4.8 | WP_027317462.1 | -
Nucleoside-diphosphate kinase (ATP:dGDP) | ATP + DGDP <=> ADP + DGTP | cytosol | 2.7.4.6 | WP_027316137.1 or WP_027317124.1 or WP_027317542.1 | -
Nucleoside triphosphate pyrophosphorylase (dgtp) | DGTP + H2O => DGMP + H+ + Diphosphate | cytosol | 3.6.1.19 | WP_027316253.1 or WP_027316889.1 | -
5'-nucleotidase (dGMP) | DGMP + H2O => Deoxyguanosine + Phosphate | cytosol | 3.1.3.89 | WP_027316226.1 | -
Nucleoside triphosphate tripolyhydrolase | DGTP + H2O => Deoxyguanosine + Inorganic triphosphate | cytosol | 3.1.5.1 | WP_027315558.1 or WP_027317568.1 | -
Ribonucleoside-diphosphate reductase (UDP) | Reduced thioredoxin + UDP => DUDP + H2O + Oxidized thioredoxin | cytosol | 1.17.4.1 | WP_027314539.1 or WP_027315519.1 or WP_027317190.1 | -

Genes: WP_027316226.1, WP_027317282.1, WP_027317124.1, WP_027316608.1, WP_027316795.1, WP_027317534.1, WP_035459134.1, WP_051434925.1, WP_051435326.1, WP_027314352.1, WP_027314903.1, WP_027315073.1, WP_027315144.1, WP_051435097.1, WP_027315915.1, WP_027315858.1, WP_027314895.1, WP_027317462.1, WP_027314544.1, WP_027314850.1, WP_027315585.1, WP_027315671.1, WP_027315759.1, WP_027316270.1, WP_035458788.1, WP_051435394.1, WP_084020597.1, WP_084020958.1, WP_035459251.1, WP_027316831.1, WP_027315918.1, WP_035459227.1, WP_027314512.1, WP_027317335.1, WP_027315590.1, WP_027316223.1, WP_027315776.1, WP_027317333.1, WP_035460161.1, WP_027316019.1, WP_027316137.1, WP_027317542.1, WP_084020651.1, WP_027316402.1, WP_027316253.1, WP_027316889.1, WP_027315818.1, WP_027315558.1, WP_027317568.1, WP_084020882.1, WP_027314539.1, WP_027315519.1, WP_027317190.1, WP_027315117.1, WP_035459832.1, WP_027316557.1, WP_027315923.1

Subsystem: Nucleotide Salvage Pathway